Organism: Davidia involucrata
Source: MapMan bin assignment (PLAZA 5.0)

Genes assigned to this bin (1):
- Dinv30552

MapMan bin: RNA processing > organelle machinery > RNA modification > C-to-U RNA editing > PPR-type RNA editing factor activities > RNA editing factor (ECB2/VAC1)
Identifier: 16.11.3.3.4.42
Parent bin: RNA processing > organelle machinery > RNA modification > C-to-U RNA editing > PPR-type RNA editing factor activities
